2093857.46 (emmamglass/ProbioticsAndWomensHealth): Glutathione metabolism
Organism: Dysosmobacter welbionis
6 reactions and 7 genes.
The model file names no subsystems; reactions are grouped by the subsystem or pathway that their identifiers have in BiGG, VMH, KEGG or MetaCyc, so a group may be only a fragment of its pathway.
Identifiers like osp:Odosp_0605 are KEGG genes, often of other species, which seem to stand in for this genome's matching genes.

- R-S-Cysteinylglycine + H2O ⇌ R-S-Alanine + Glycine in the cytosol. Cytosol Aminopeptidase (EC 3.4.11.1, 3.4.11.2, 3.4.11.23), encoded by osp:Odosp_0605 or coo:CCU_19300 or tmai:FVE67_01885 or ova:OBV_25660.
- Cys-Gly + H2O ⇌ Glycine + L-Cysteine in the cytosol. L-cysteinylglycine dipeptidase (EC 3.4.11.1, 3.4.11.2, 3.4.11.23), encoded by osp:Odosp_0605 or coo:CCU_19300 or tmai:FVE67_01885 or ova:OBV_25660.
- NADP + Isocitrate → NADPH + CO2 + 2-Oxoglutarate in the cytosol. Isocitrate Dehydrogenase (Nadp+) (EC 1.1.1.42), encoded by obj:EIO64_03345.
- gamma-Glutamylcysteine → 5-Oxoproline + L-Cysteine in the cytosol. (5-L-Glutamyl)-L-amino-acid 5-glutamyltransferase (cyclizing) (EC 2.3.2.4), encoded by cct:CC1_08810.
- (5-L-Glutamyl)-L-amino acid ⇌ L-Amino acid + 5-Oxoproline in the cytosol. (5-L-Glutamyl)-L-amino-acid 5-glutamyltransferase (cyclizing) (EC 2.3.2.4), encoded by cct:CC1_08810.
- H2O2 + 2 GSH → 2 H2O + Oxidized glutathione in the cytosol. GLUTATHIONE PEROXIDASE 6 (EC 1.11.1.9), encoded by oih:OB0570.